A KEGG organism pathway
Organism: Corynebacterium hansenii (Prokaryotes > Bacteria > Actinomycetota > Corynebacterium)
Derived from the reference map by orthology, which does not show that the pathway is active here.

[Reaction sequence 1]
Step 1: L-Glutamate => N-Acetyl-L-glutamate. Acetyl-CoA + L-Glutamate <=> CoA + N-Acetyl-L-glutamate (R00259, EC 2.3.1.1). Catalysed by glutamate N-acetyltransferase / amino-acid N-acetyltransferase: argJ (CHAN_07720); N-acetylglutamate synthase: mshD3 (CHAN_12570).
Step 2: N-Acetyl-L-glutamate => N-Acetyl-L-glutamate 5-phosphate. ATP + N-Acetyl-L-glutamate <=> ADP + N-Acetyl-L-glutamate 5-phosphate (R02649, EC 2.7.2.8). Catalysed by acetylglutamate kinase: argB (CHAN_07715).
Step 3: N-Acetyl-L-glutamate 5-phosphate => N-Acetyl-L-glutamate 5-semialdehyde. N-Acetyl-L-glutamate 5-semialdehyde + Orthophosphate + NADP+ <=> N-Acetyl-L-glutamate 5-phosphate + NADPH + H+ (R03443, EC 1.2.1.38). Catalysed by N-acetyl-gamma-glutamyl-phosphate reductase: argC (CHAN_07725).
Step 4: N-Acetyl-L-glutamate 5-semialdehyde => N-Acetylornithine. N-Acetylornithine + 2-Oxoglutarate <=> N-Acetyl-L-glutamate 5-semialdehyde + L-Glutamate (R02283, EC 2.6.1.11). Catalysed by acetylornithine/N-succinyldiaminopimelate aminotransferase: argD (CHAN_07710).
Step 5: N-Acetylornithine <=> L-Ornithine. N-Acetylornithine + L-Glutamate <=> L-Ornithine + N-Acetyl-L-glutamate (R02282, EC 2.3.1.35). Catalysed by glutamate N-acetyltransferase / amino-acid N-acetyltransferase: argJ.

[Reaction sequence 2]
Step 1: Carbamoyl phosphate + L-Ornithine => L-Citrulline. Carbamoyl phosphate + L-Ornithine <=> Orthophosphate + L-Citrulline (R01398, EC 2.1.3.3). Catalysed by ornithine carbamoyltransferase: argF (CHAN_07705).
Step 2: L-Citrulline + L-Aspartate => N-(L-Arginino)succinate. ATP + L-Citrulline + L-Aspartate <=> AMP + Diphosphate + N-(L-Arginino)succinate (R01954, EC 6.3.4.5). Catalysed by argininosuccinate synthase: argG (CHAN_07695).
Step 3: N-(L-Arginino)succinate => L-Arginine + Fumarate. N-(L-Arginino)succinate <=> Fumarate + L-Arginine (R01086, EC 4.3.2.1). Catalysed by argininosuccinate lyase: argH (CHAN_07690).

[Reaction sequence 3 (genes listed for only part of it)]
Step 1: Ammonia => L-Glutamine. ATP + L-Glutamate + Ammonia <=> ADP + Orthophosphate + L-Glutamine (R00253, EC 6.3.1.2). Catalysed by glutamine synthetase: glnA1 (CHAN_08955), glnA2 (CHAN_08975), glnA3 (CHAN_09160).
Step 2: L-Glutamine => Carbamoyl phosphate. 2 ATP + L-Glutamine + HCO3- + H2O <=> 2 ADP + Orthophosphate + L-Glutamate + Carbamoyl phosphate (R00575, EC 6.3.5.5). Catalysed by carbamoyl-phosphate synthase large subunit: carB (CHAN_06615); carbamoyl-phosphate synthase small subunit: carA (CHAN_06610).
Step 3: Carbamoyl phosphate => L-Citrulline. Reaction R01398 (argF), as in step 1 of reaction sequence 2.
Step 4: L-Citrulline => N-(L-Arginino)succinate. Reaction R01954 (argG), as in step 2 of reaction sequence 2.
Step 5: N-(L-Arginino)succinate => L-Arginine. Reaction R01086 (argH), as in step 3 of reaction sequence 2.
Step 6: L-Arginine => CO2 + Ammonia. Reaction R13308. No gene is listed for this step.

[Further reactions]
* L-Glutamate <=> Ammonia. L-Glutamate + NADP+ + H2O <=> 2-Oxoglutarate + Ammonia + NADPH + H+ (R00248, EC 1.4.1.4). Catalysed by glutamate dehydrogenase (NADP+): gdhA (CHAN_07920).
* L-Glutamine => Ammonia. L-Glutamine + H2O <=> L-Glutamate + Ammonia (R00256, EC 3.5.1.2, 6.3.5.5). Catalysed by glutaminase: glsA1 (CHAN_09065); carbamoyl-phosphate synthase large subunit: carB; carbamoyl-phosphate synthase small subunit: carA; phosphoribosylformylglycinamidine synthase subunit PurQ / glutaminase: purQ (CHAN_11785).
* Urea => Ammonia + HCO3-. Urea + 2 H2O <=> HCO3- + 2 Ammonia (R13420, EC 3.5.1.5). Catalysed by urease subunit alpha: ureC (CHAN_07955); urease subunit beta: ureB (CHAN_07950); urease subunit gamma: ureA (CHAN_07940).
* 2-Oxoglutarate => L-Glutamate. L-Alanine + 2-Oxoglutarate <=> Pyruvate + L-Glutamate (R00258, EC 2.6.1.2). Catalysed by alanine-synthesizing transaminase: alaA (CHAN_12965).

Name of this pathway: Arginine biosynthesis - Corynebacterium hansenii
KEGG pathway chan00220
Class: Metabolism > Amino acid metabolism

[Modules complete in this genome]
* Ornithine biosynthesis, glutamate => ornithine (M00028)
* Arginine biosynthesis, ornithine => arginine (M00844)
